MapMan bin: Cytoskeleton organisation > actin and tubulin folding > CCT chaperonin folding complex
Species: Triticum dicoccoides
Database: MapMan bin assignment (PLAZA 5.0)
Identifier: 20.3.1
Parent bin: Cytoskeleton organisation > actin and tubulin folding
Child terms with annotated genes: Cytoskeleton organisation > actin and tubulin folding > CCT chaperonin folding complex > subunit alpha (CCT1) (6); Cytoskeleton organisation > actin and tubulin folding > CCT chaperonin folding complex > subunit beta (CCT2) (4); Cytoskeleton organisation > actin and tubulin folding > CCT chaperonin folding complex > subunit gamma (CCT3) (2); Cytoskeleton organisation > actin and tubulin folding > CCT chaperonin folding complex > subunit delta (CCT4) (4); Cytoskeleton organisation > actin and tubulin folding > CCT chaperonin folding complex > subunit epsilon (CCT5) (4); Cytoskeleton organisation > actin and tubulin folding > CCT chaperonin folding complex > subunit zeta (CCT6) (1); Cytoskeleton organisation > actin and tubulin folding > CCT chaperonin folding complex > subunit eta (CCT7) (2); Cytoskeleton organisation > actin and tubulin folding > CCT chaperonin folding complex > subunit theta (CCT8) (4)

Cytoskeleton organisation > actin and tubulin folding > CCT chaperonin folding complex > subunit alpha (CCT1) (6):
LOC119288010, LOC119329017, TRIDC1AG030980, TRIDC1BG036450, TRIDC7AG027450, TRIDC7BG018200

Cytoskeleton organisation > actin and tubulin folding > CCT chaperonin folding complex > subunit beta (CCT2) (4):
- LOC119311431 (T-complex protein 1 subunit beta-like)
- TRIDC4AG007470
- TRIDC5AG050240
- LOC119291239 (T-complex protein 1 subunit beta-like)

Cytoskeleton organisation > actin and tubulin folding > CCT chaperonin folding complex > subunit gamma (CCT3) (2):
- LOC119340902 (T-complex protein 1 subunit gamma-like)
- TRIDC7AG048360

Cytoskeleton organisation > actin and tubulin folding > CCT chaperonin folding complex > subunit delta (CCT4) (4):
- LOC119341889 (T-complex protein 1 subunit delta-like)
- TRIDC6BG062660
- LOC119331841 (T-complex protein 1 subunit delta-like)
- TRIDC6AG053750

Cytoskeleton organisation > actin and tubulin folding > CCT chaperonin folding complex > subunit epsilon (CCT5) (4):
LOC119275339, TRIDC1BG037650, TRIDC7AG050140, TRIDC7BG043680

Cytoskeleton organisation > actin and tubulin folding > CCT chaperonin folding complex > subunit zeta (CCT6) (1):
- LOC119324828 (T-complex protein 1 subunit zeta 1)

Cytoskeleton organisation > actin and tubulin folding > CCT chaperonin folding complex > subunit eta (CCT7) (2):
LOC119315359, LOC119322160

Cytoskeleton organisation > actin and tubulin folding > CCT chaperonin folding complex > subunit theta (CCT8) (4):
LOC119285962 LOC119295907 LOC119318792 LOC119325677
